A KEGG organism pathway
Organism: Pedobacter gandavensis (Prokaryotes > Bacteria > Bacteroidota > Pedobacter)
The steps and any description are KEGG's general ones. This genome's genes are matched to them by orthology.

[Reaction sequence 1]
1. L-Glutamate => L-Glutamyl-tRNA(Glu). tRNA(Glu) + L-Glutamate + ATP <=> L-Glutamyl-tRNA(Glu) + Diphosphate + AMP (R05578, EC 6.1.1.17). Catalysed by glutamyl-tRNA synthetase: gltX (QG516_14515).
2. L-Glutamyl-tRNA(Glu) => (S)-4-Amino-5-oxopentanoate. L-Glutamyl-tRNA(Glu) + NADPH + H+ <=> (S)-4-Amino-5-oxopentanoate + tRNA(Glu) + NADP+ (R04109, EC 1.2.1.70). Catalysed by glutamyl-tRNA reductase: hemA (QG516_10615).
3. (S)-4-Amino-5-oxopentanoate => 5-Aminolevulinate. 5-Aminolevulinate <=> (S)-4-Amino-5-oxopentanoate (R02272, EC 5.4.3.8). Catalysed by glutamate-1-semialdehyde 2,1-aminomutase: QG516_02850, hemL (QG516_10600).
4. 5-Aminolevulinate => Porphobilinogen. 2 5-Aminolevulinate <=> Porphobilinogen + 2 H2O (R00036, EC 4.2.1.24). Catalysed by porphobilinogen synthase: hemB (QG516_10605).
5. Porphobilinogen => Hydroxymethylbilane. 4 Porphobilinogen + H2O <=> Hydroxymethylbilane + 4 Ammonia (R00084, EC 2.5.1.61). Catalysed by hydroxymethylbilane synthase: hemC (QG516_10610).
6. Hydroxymethylbilane => Uroporphyrinogen III. Hydroxymethylbilane <=> Uroporphyrinogen III + H2O (R03165, EC 4.2.1.75). Catalysed by uroporphyrinogen-III synthase: QG516_16705.
7. Uroporphyrinogen III => Coproporphyrinogen III. Uroporphyrinogen III <=> Coproporphyrinogen III + 4 CO2 (R03197, EC 4.1.1.37). Catalysed by uroporphyrinogen decarboxylase: hemE (QG516_10580).
8. Coproporphyrinogen III => Protoporphyrinogen IX. Coproporphyrinogen III + Oxygen <=> Protoporphyrinogen IX + 2 CO2 + 2 H2O (R03220, EC 1.3.3.3). Catalysed by coproporphyrinogen III oxidase: hemF (QG516_00865). Alternatively: Coproporphyrinogen III + 2 S-Adenosyl-L-methionine <=> Protoporphyrinogen IX + 2 CO2 + 2 L-Methionine + 2 5'-Deoxyadenosine (R06895, EC 1.3.98.3). Catalysed by oxygen-independent coproporphyrinogen III oxidase: hemN (QG516_23560).
9. Protoporphyrinogen IX => Protoporphyrin. Protoporphyrinogen IX + 3 Acceptor <=> Protoporphyrin + 3 Reduced acceptor (R12605, EC 1.3.99.-). Catalysed by protoporphyrinogen IX oxidase: hemJ (QG516_10575).
10. Protoporphyrin => Heme. Protoporphyrin + Fe2+ <=> Heme + 2 H+ (R00310, EC 4.98.1.1). Catalysed by protoporphyrin/coproporphyrin ferrochelatase: hemH (QG516_11775).

[Further reactions]
  Uroporphyrinogen III => Precorrin 2. 2 S-Adenosyl-L-methionine + Uroporphyrinogen III <=> 2 S-Adenosyl-L-homocysteine + Precorrin 2 (R03194, EC 2.1.1.107). Catalysed by uroporphyrin-III C-methyltransferase: cobA (QG516_09090), cobA (QG516_12620).
  Cob(II)yrinate a,c diamide => Adenosyl cobyrinate a,c diamide. 2 ATP + 2 Cob(II)yrinate a,c diamide + [Reduced NADPH---hemoprotein reductase] <=> 2 Triphosphate + 2 Adenosyl cobyrinate a,c diamide + [Oxidized NADPH---hemoprotein reductase] (R12184, EC 2.5.1.17). Catalysed by cob(I)alamin adenosyltransferase: QG516_07335.
  Dimethylbenzimidazole => N1-(5-Phospho-alpha-D-ribosyl)-5,6-dimethylbenzimidazole. Nicotinate D-ribonucleotide + Dimethylbenzimidazole <=> Nicotinate + N1-(5-Phospho-alpha-D-ribosyl)-5,6-dimethylbenzimidazole + H+ (R04148, EC 2.4.2.21). Catalysed by nicotinate-nucleotide--dimethylbenzimidazole phosphoribosyltransferase: cobT (QG516_07010).
  N1-(5-Phospho-alpha-D-ribosyl)-5,6-dimethylbenzimidazole => alpha-Ribazole. N1-(5-Phospho-alpha-D-ribosyl)-5,6-dimethylbenzimidazole + H2O <=> alpha-Ribazole + Orthophosphate (R04594, EC 3.1.3.73). Catalysed by alpha-ribazole phosphatase: cobC (QG516_07020).
  Adenosine-GDP-cobinamide + alpha-Ribazole => Cobamide coenzyme. Cobamide coenzyme + GMP <=> Adenosine-GDP-cobinamide + alpha-Ribazole (R05223, EC 2.7.8.26). Catalysed by adenosylcobinamide-GDP ribazoletransferase: QG516_07015.
  Coproporphyrin III => Fe-coproporphyrin III. Fe-coproporphyrin III + 2 H+ <=> Coproporphyrin III + Fe2+ (R11329, EC 4.99.1.9). Catalysed by protoporphyrin/coproporphyrin ferrochelatase: hemH.
  Cob(I)yrinate a,c diamide => Adenosyl cobyrinate a,c diamide. Cob(I)yrinate a,c diamide + ATP <=> Adenosyl cobyrinate a,c diamide + Triphosphate (R05220, EC 2.5.1.17). Catalysed by cob(I)alamin adenosyltransferase: QG516_07335.
  Uroporphyrinogen I => Coproporphyrinogen I. Uroporphyrinogen I <=> Coproporphyrinogen I + 4 CO2 (R04972, EC 4.1.1.37). Catalysed by uroporphyrinogen decarboxylase: hemE.
  Protoporphyrin => Magnesium protoporphyrin. ATP + Protoporphyrin + Magnesium cation + H2O <=> ADP + Orthophosphate + Magnesium protoporphyrin + 2 H+ (R03877, EC 6.6.1.1). Catalysed by magnesium chelatase subunit I: QG516_16630.
  Heme => Heme O. Heme + H2O + trans,trans-Farnesyl diphosphate <=> Heme O + Diphosphate (R07411, EC 2.5.1.141). Catalysed by heme o synthase: cyoE (QG516_16540).
  Heme O => Heme A. Heme O + H2O + 2 Acceptor <=> Heme A + 2 Reduced acceptor (R07412, EC 1.17.99.9). Catalysed by heme a synthase: QG516_15455, QG516_16535.
  Cob(I)alamin => Cobamide coenzyme. ATP + Cob(I)alamin <=> Triphosphate + Cobamide coenzyme (R01492, EC 2.5.1.17). Catalysed by cob(I)alamin adenosyltransferase: QG516_07335.
  Cobinamide => Adenosyl cobinamide. ATP + Cobinamide <=> Triphosphate + Adenosyl cobinamide (R07268, EC 2.5.1.17). Catalysed by cob(I)alamin adenosyltransferase: QG516_07335.

[Compounds on the reference map, across all species]
L-Glutamate; Heme; Glycine; L-Threonine; Cobamide coenzyme; 5-Aminolevulinate; Bilirubin; Biliverdin; Cytochrome c; Cob(II)alamin; Siroheme; Cob(I)alamin; Porphobilinogen; Aquacob(III)alamin; Hydroxymethylbilane; Uroporphyrinogen III; Protoporphyrinogen IX; Hemoglobin; Chlorophyllide; Protoporphyrin; Precorrin 2; Uroporphyrin III; 4,5-Dioxopentanoate; Cyanocobalamin; Protochlorophyllide; L-Glutamyl-tRNA(Glu); Transferrin[Fe(II)]2; Dimethylbenzimidazole; Transferrin[Fe(III)]2; (R)-1-Aminopropan-2-ol; Coproporphyrinogen III; Aminoimidazole ribotide; Magnesium protoporphyrin; (S)-4-Amino-5-oxopentanoate; D-1-Aminopropan-2-ol O-phosphate; Magnesium protoporphyrin monomethyl ester; N1-(5-Phospho-alpha-D-ribosyl)-5,6-dimethylbenzimidazole; Chlorophyll a; Chlorophyll b; Uroporphyrinogen I; Uroporphyrin I; Coproporphyrinogen I; Coproporphyrin I; Coproporphyrin III; Precorrin 3A; Cobyrinate; Cobinamide; alpha-Ribazole; Coenzyme F430; Sirohydrochlorin; Apoferritin; Apotransferrin; Oxyhemoglobin; Myoglobin; Cytochrome a; Catalase; Peroxidase; (3Z)-Phycocyanobilin; Bilirubin beta-diglucuronide; L-Urobilinogen; I-Urobilinogen; D-Urobilinogen; L-Urobilin; Urobilin; D-Urobilin; Pheophytin a; Bacteriopheophytin; (3Z)-Phycoerythrobilin; (3Z)-Phytochromobilin; Precorrin 6Y; Precorrin 6X; Hydrogenobyrinate; Precorrin 3B; Precorrin 4; Precorrin 8X; Precorrin 5; Hydrogenobyrinate a,c diamide; Cob(II)yrinate a,c diamide; Cob(I)yrinate a,c diamide; Adenosyl cobyrinate a,c diamide; Adenosyl cobyrinate hexaamide; Adenosyl cobinamide; Adenosyl cobinamide phosphate; Adenosine-GDP-cobinamide; Bacteriochlorophyll a; Bacteriochlorophyll b; Cobalt-sirohydrochlorin; Cobalt-precorrin 4; Cobalt-precorrin 6; Cobalt-dihydro-precorrin 6; Cobalt-precorrin 8; 15,16-Dihydrobiliverdin; 13(1)-Hydroxy-magnesium-protoporphyrin IX 13-monomethyl ester; 13(1)-Oxo-magnesium-protoporphyrin IX 13-monomethyl ester; Divinylprotochlorophyllide; Divinyl chlorophyllide a; Divinylchlorophyll a; Zn-Bacteriochlorophyll a; L-Threonine O-3-phosphate; Fe2+; Fe3+; Heme A; Heme O; Cobalt-precorrin 5A; Cobalt-precorrin 5B; Cobalt-precorrin 7; 7(1)-Hydroxychlorophyllide a; Chlorophyllide b; Cobalt-factor III; Pheophorbide a; Red chlorophyll catabolite; Pyropheophorbide a; Primary fluorescent chlorophyll catabolite; 7(1)-Hydroxychlorophyll a; 3-Vinylbacteriochlorophyllide a; 3-Hydroxyethylbacteriochlorophyllide a; 3-Hydroxyethylchlorophyllide a; Bacteriochlorophyllide a; Bacteriochlorophyllide b; 8-Ethyl-12-methyl-3-vinylbacteriochlorophyllide d; Bacteriochlorophyllide d; Bacteriochlorophyllide c; Bacteriochlorophyll d; Bacteriochlorophyll c; Ferritin; 5-Oxo-delta-bilirubin; Geranylgeranyl bacteriochlorophyllide a; Fe-coproporphyrin III; 8,12-Diethyl-3-vinylbacteriochlorophyllide d; 12-Ethyl-8-propyl-3-vinylbacteriochlorophyllide d; 12-Ethyl-8-isobutyl-3-vinylbacteriochlorophyllide d; 8-Ethyl-12-methylbacteriochlorophyllide d; 8,12-Diethylbacteriochlorophyllide d; 12-Ethyl-8-propylbacteriochlorophyllide d; 12-Ethyl-8-isobutylbacteriochlorophyllide d; Geranylgeranyl bacteriochlorophyllide b; Nickel-sirohydrochlorin; Nickel-sirohydrochlorin a,c-diamide; 15,17(3)-Seco-F430-17(3)-acid; Bacteriochlorophyllide e; Biliverdin-IX-delta; Biliverdin-IX-beta; 5-Hydroxybenzimidazole; 12,18-Didecarboxysiroheme; Dihydro-heme d1; Heme d1; 5-Methoxybenzimidazole; 5-Methoxy-6-methylbenzimidazole

The pathway described above: Porphyrin metabolism - Pedobacter gandavensis
KEGG pathway pgj00860
Class: Metabolism > Metabolism of cofactors and vitamins

Porphyrins are a group of chemical compounds with the backbone ring structure consisting of four linked pyrrole units. Metal complexes of porphyrins, as well as those of corrinoids with the one-carbon shorter ring structure, play important biological roles. They include iron-containing heme, magnesium-containing chlorophyll, nickel-containing coenzyme F430 and cobalt-containing cobamide (such as vitamin B12 coenzyme) as shown in this map.

[Modules complete in this genome]
  Heme biosynthesis, plants and bacteria, glutamate => heme (M00121)

[Related pathways]
  Purine metabolism; Alanine, aspartate and glutamate metabolism; Glycine, serine and threonine metabolism; Riboflavin metabolism
